Pathway: Pentose phosphate pathway - Prochlorococcus marinus MIT 9303
KEGG pathway pmf00030
Organism: Prochlorococcus marinus MIT 9303 (Prokaryotes > Bacteria > Cyanobacteriota > Prochlorococcus)
The steps and any description are KEGG's general ones. This genome's genes are matched to them by orthology.
Class: Metabolism > Carbohydrate metabolism

[Pentose phosphate pathway (Pentose phosphate cycle) (module M00004, complete in this genome)]
1) beta-D-Glucose 6-phosphate => D-Glucono-1,5-lactone 6-phosphate. beta-D-Glucose 6-phosphate + NADP+ <=> D-Glucono-1,5-lactone 6-phosphate + NADPH + H+ (R02736, EC 1.1.1.363, 1.1.1.49). Catalysed by glucose-6-phosphate 1-dehydrogenase: zwf (P9303_09401). Alternatively: beta-D-Glucose 6-phosphate + NAD+ <=> D-Glucono-1,5-lactone 6-phosphate + NADH + H+ (R10907, EC 1.1.1.363). Catalysed by glucose-6-phosphate 1-dehydrogenase: zwf.
2) D-Glucono-1,5-lactone 6-phosphate => 6-Phospho-D-gluconate. D-Glucono-1,5-lactone 6-phosphate + H2O <=> 6-Phospho-D-gluconate (R02035, EC 3.1.1.31). Catalysed by 6-phosphogluconolactonase: P9303_16881.
3) 6-Phospho-D-gluconate => D-Ribulose 5-phosphate. 6-Phospho-D-gluconate + NADP+ <=> D-Ribulose 5-phosphate + CO2 + NADPH + H+ (R01528, EC 1.1.1.44). Catalysed by 6-phosphogluconate dehydrogenase: gnd (P9303_16871). Alternatively: 6-Phospho-D-gluconate + NAD+ <=> D-Ribulose 5-phosphate + CO2 + NADH + H+ (R10221, EC 1.1.1.343). Catalysed by 6-phosphogluconate dehydrogenase: gnd.
4) D-Ribulose 5-phosphate <=> D-Xylulose 5-phosphate (R01529, EC 5.1.3.1). Catalysed by ribulose-phosphate 3-epimerase: rpe (P9303_16821).
5) From the product of step 3: D-Ribulose 5-phosphate <=> D-Ribose 5-phosphate. D-Ribose 5-phosphate <=> D-Ribulose 5-phosphate (R01056, EC 5.3.1.6). Catalysed by ribose 5-phosphate isomerase A: rpiA (P9303_04321).
6) D-Ribose 5-phosphate + D-Xylulose 5-phosphate <=> Sedoheptulose 7-phosphate + D-Glyceraldehyde 3-phosphate. Sedoheptulose 7-phosphate + D-Glyceraldehyde 3-phosphate <=> D-Ribose 5-phosphate + D-Xylulose 5-phosphate (R01641, EC 2.2.1.1). Catalysed by transketolase: tktA (P9303_26081).
7) Sedoheptulose 7-phosphate + D-Glyceraldehyde 3-phosphate <=> D-Erythrose 4-phosphate + D-Fructose 6-phosphate (R08575, EC 2.2.1.2). Catalysed by transaldolase: mipB (P9303_05001), tal (P9303_07571).
8) D-Erythrose 4-phosphate + D-Xylulose 5-phosphate <=> D-Fructose 6-phosphate + D-Glyceraldehyde 3-phosphate. D-Fructose 6-phosphate + D-Glyceraldehyde 3-phosphate <=> D-Erythrose 4-phosphate + D-Xylulose 5-phosphate (R01067, EC 2.2.1.1). Catalysed by transketolase: tktA.
9) D-Fructose 6-phosphate <=> alpha-D-Glucose 6-phosphate. alpha-D-Glucose 6-phosphate <=> D-Fructose 6-phosphate (R13199, EC 5.3.1.9). Catalysed by glucose-6-phosphate isomerase: pgi (P9303_15071).
10) alpha-D-Glucose 6-phosphate <=> beta-D-Glucose 6-phosphate (R02739, EC 5.3.1.9). Catalysed by glucose-6-phosphate isomerase: pgi.

[Further reactions]
  D-Fructose 1,6-bisphosphate <=> D-Glyceraldehyde 3-phosphate. D-Fructose 1,6-bisphosphate <=> Glycerone phosphate + D-Glyceraldehyde 3-phosphate (R01068, EC 4.1.2.13). Catalysed by fructose-bisphosphate aldolase, class I: P9303_23391.
  2-Dehydro-3-deoxy-6-phospho-D-gluconate <=> D-Glyceraldehyde 3-phosphate + Pyruvate (R05605, EC 4.1.2.14). Catalysed by 2-dehydro-3-deoxyphosphogluconate aldolase / (4S)-4-hydroxy-2-oxoglutarate aldolase: P9303_23821.
  D-Ribose 5-phosphate <=> 5-Phospho-alpha-D-ribose 1-diphosphate. ATP + D-Ribose 5-phosphate <=> AMP + 5-Phospho-alpha-D-ribose 1-diphosphate (R01049, EC 2.7.6.1). Catalysed by ribose-phosphate pyrophosphokinase: prsA (P9303_09761).
  D-Fructose 1,6-bisphosphate => D-Fructose 6-phosphate. D-Fructose 1,6-bisphosphate + H2O <=> D-Fructose 6-phosphate + Orthophosphate (R00762, EC 3.1.3.11). Catalysed by fructose-1,6-bisphosphatase II / sedoheptulose-1,7-bisphosphatase: glpX (P9303_16831).
  alpha-D-Glucose 6-phosphate <=> beta-D-Fructose 6-phosphate (R02740, EC 5.3.1.9). Catalysed by glucose-6-phosphate isomerase: pgi.
  D-Ribose <=> D-Ribose 5-phosphate. ATP + D-Ribose <=> ADP + D-Ribose 5-phosphate (R01051, EC 2.7.1.15). Catalysed by ribokinase: P9303_12381.
  alpha-D-Ribose 1-phosphate <=> D-Ribose 5-phosphate (R01057, EC 5.4.2.2). Catalysed by phosphoglucomutase: pgm (P9303_02691).
  2-Deoxy-D-ribose 5-phosphate <=> D-Glyceraldehyde 3-phosphate. 2-Deoxy-D-ribose 5-phosphate <=> D-Glyceraldehyde 3-phosphate + Acetaldehyde (R01066, EC 4.1.2.4). Catalysed by deoxyribose-phosphate aldolase: deoC (P9303_21421).
  Deoxyribose <=> 2-Deoxy-D-ribose 5-phosphate. 2-Deoxy-D-ribose 5-phosphate + ADP <=> Deoxyribose + ATP (R02750, EC 2.7.1.15). Catalysed by ribokinase: P9303_12381.

[Modules complete in this genome]
  Pentose phosphate pathway (Pentose phosphate cycle) (M00004)
  PRPP biosynthesis, ribose-5P => PRPP (M00005)
  Pentose phosphate pathway, oxidative phase, glucose-6P => ribulose-5P (M00006)
  Pentose phosphate pathway, non-oxidative phase, fructose-6P => ribose-5P (M00007)
